Organism: Oryza brachyantha
Source: MapMan bin assignment (PLAZA 5.0)

Genes assigned to this bin (62):
LOC102700351, LOC102700550, LOC102700812, LOC102700838, LOC102701103, LOC102701244, LOC102703493, LOC102704800, LOC102705558, LOC102706317, LOC102707086, LOC102707873, LOC102707925, LOC102708389, LOC102709015, LOC102711111, LOC102711830, LOC102711993, LOC102712067, LOC102712588, LOC102713023, LOC102713546, LOC102713603, LOC102715064, LOC102715379,
LOC102715456, LOC102720962, LOC102722378, LOC102723076, LOC121053619, OB0044G10110, OB01G17130, OB01G40300, OB01G43630, OB01G46760, OB02G12150, OB02G14920, OB02G17160, OB02G19350, OB02G19520, OB02G27260, OB02G40680, OB03G42590, OB04G24520, OB05G24300, OB05G25740, OB06G16510, OB06G35370, OB07G11370, OB07G13970,
OB07G15280, OB07G32300, OB08G24950, OB08G25840, OB08G28950, OB08G29120, OB09G23080, OB09G23350, OB11G12850, OB12G12480, OB12G13750, OB12G15180

MapMan bin: RNA biosynthesis > transcriptional regulation > bZIP  transcription factor superfamily > transcription factor (bZIP)
Identifier: 15.5.4.1
Parent bin: RNA biosynthesis > transcriptional regulation > bZIP  transcription factor superfamily
